Cutibacterium acnes DSM 1897

Carbohydrate-active enzymes of this genome, by CAZy family (locus or protein name [GenBank protein]).
Taxonomy ID: 1122995
Lineage: cellular organisms; Bacteria; Bacillati; Actinomycetota; Actinomycetes; Propionibacteriales; Propionibacteriaceae; Cutibacterium; Cutibacterium acnes
Glycoside Hydrolases (GH) in 40 proteins; GlycosylTransferases (GT) in 22 proteins; Polysaccharide Lyases (PL) in 1 proteins; Carbohydrate Esterases (CE) in 5 proteins; Carbohydrate-Binding Modules (CBM) in 4 proteins

GH1
  cact_06140 [QAZ48710.1]
GH2
  cact_05545 [QAZ48607.1]
  cact_12425 [QAZ49748.1]
  cact_09060 [QAZ49188.1]
GH3
  cact_08735 [QAZ49137.1]
  cact_11460 [QAZ49994.1]
GH4
  cact_00345 [QAZ47719.1]
GH5
  cact_07910 [QAZ49005.1]
  cact_11135 [QAZ49539.1]
  cact_03530 [QAZ49842.1]
GH13
  cact_05975 (TreS) [QAZ48681.1]
  cact_04830 [QAZ48485.1]
  cact_11590 (fragment) [QAZ49614.1]
  cact_03255 [QAZ49835.1]
  cact_05980 [QAZ49890.1]
  cact_08650 (fragment) [QAZ49125.1]
  cact_08645 (fragment) [QAZ49124.1]
GH18
  cact_05320 [QAZ48567.1]
  cact_07945 [QAZ49010.1]
GH20
  cact_00370 [QAZ47724.1]
  cact_07915 [QAZ49006.1]
GH25
  cact_08845 [QAZ49149.1]
GH29
  cact_03340 [QAZ48232.1]
GH33
  cact_03750 [QAZ48304.1]
  cact_03745 [QAZ48303.1]
  cact_08460 [QAZ49098.1]
GH35
  cact_09695 (fragment) [QAZ49294.1]
GH38
  cact_00350 [QAZ47720.1]
  cact_07905 [QAZ49004.1]
GH65
  cact_05950 [QAZ48676.1]
GH77
  cact_08970 (MalQ) [QAZ49173.1]
GH112
  cact_00460 (GnpA) [QAZ47739.1]
GH125
  cact_00365 [QAZ47723.1]
GH136
  cact_10400 [QAZ49419.1]
GH154
  cact_02050 (fragment) [QAZ48008.1]
  cact_02065 (fragment) [QAZ49817.1]
GH184
  cact_03455 [QAZ49840.1]
GT2
  cact_06550 [QAZ48781.1]
  cact_09045 [QAZ49187.1]
  cact_09020 [QAZ49182.1]
GT4
  cact_00825 [QAZ47802.1]
  cact_00725 [QAZ47783.1]
  cact_03690 [QAZ48292.1]
  cact_00870 [QAZ47809.1]
  cact_03505 [QAZ48262.1]
  cact_00815 [QAZ47800.1]
  cact_09565 [QAZ49272.1]
  cact_09720 [QAZ49298.1]
GT20
  cact_05150 [QAZ48536.1]
GT28
  cact_04140 (MurG) [QAZ48369.1]
GT35
  cact_00445 [QAZ47736.1]
GT39
  cact_02865 [QAZ48149.1]
GT51
  cact_00705 [QAZ47780.1]
  cact_11385 [QAZ49582.1]
GT87
  cact_03730 [QAZ48300.1]
GT119
  cact_04135 (FtsW) [QAZ48368.1]
  cact_01025 [QAZ47836.1]
GTnc
  cact_00715 [QAZ47781.1]
  cact_00730 [QAZ47784.1]
PL8
  cact_02040 [QAZ48006.1]
CE4
  cact_01990 [QAZ47998.1]
  cact_11350 [QAZ49576.1]
  cact_11370 [QAZ49579.1]
CE7
  cact_01445 [QAZ47899.1]
CE9
  cact_02640 [QAZ48111.1]
CBM32+GH101
  cact_08505 [QAZ49942.1]
CBM48+GH13
  cact_05965 [QAZ48679.1]
  cact_05990 (GlgX) [QAZ48682.1]
CBM50+CBM50
  cact_00255 [QAZ47705.1]